L-serine biosynthesis in Pelodictyon phaeoclathratiforme BU-1

Class: Amino-acid biosynthesis. Proteins placed by automatic annotation (unreviewed entries).

Sub-pathway: L-serine from 3-phospho-D-glycerate
Step 1 of 3: phosphoglycerate dehydrogenase (EC 1.1.1.95); 2-oxoglutarate reductase (EC 1.1.1.399). Genes: Ppha_1520 (B4SA73)
  (2R)-3-phosphoglycerate + NAD(+) = 3-phosphooxypyruvate + NADH + H(+) [RHEA:12641]
  (R)-2-hydroxyglutarate + NAD(+) = 2-oxoglutarate + NADH + H(+) [RHEA:49612]
Step 3 of 3: phosphoserine phosphatase (EC 3.1.3.3). Genes: Ppha_2664 (B4SFZ6)
  O-phospho-L-serine + H2O = L-serine + phosphate [RHEA:21208]
  O-phospho-D-serine + H2O = D-serine + phosphate [RHEA:24873]
